Organism: Mycoplasmopsis gallopavonis. Proteins placed by automatic annotation (unreviewed entries).

Sub-pathway: IMP from hypoxanthine
Step 1 of 1: hypoxanthine phosphoribosyltransferase (EC 2.4.2.8). Genes: hpt (NCTC10186_00507, A0A449AZS3)
  GMP + diphosphate = guanine + 5-phospho-alpha-D-ribose 1-diphosphate [RHEA:25424]
  IMP + diphosphate = hypoxanthine + 5-phospho-alpha-D-ribose 1-diphosphate [RHEA:17973]

Pathway: IMP biosynthesis via salvage pathway (purine metabolism) in Mycoplasmopsis gallopavonis.
